FAD biosynthesis in Paenirhizobium selenitireducens ATCC BAA-1503

Class: Cofactor biosynthesis. Proteins placed by automatic annotation (unreviewed entries).

Sub-pathway: FAD from FMN
Step 1 of 1: FAD synthase (EC 2.7.7.2); riboflavin kinase (EC 2.7.1.26). Genes: RHIZ70_55 (A0A376A9M2)
  FMN + ATP + H(+) = FAD + diphosphate [RHEA:17237]
  riboflavin + ATP = FMN + ADP + H(+) [RHEA:14357]
